One subsystem of AGORA2 Acaricomes phytoseiuli DSM 14247, a genome-scale metabolic model of Acaricomes phytoseiuli DSM 14247, version 2.01: 8 reactions and 5 genes.

1. Maltodextrin glucosidase (dextrin), EC 3.2.1.20
   Dextrin + 5 H2O => 6 D-glucose  (cytosol)

2. beta-fructofuranosidase, EC 3.2.1.26
   H2O + Sucrose 6-phosphate => D-Fructose + D-Glucose 6-phosphate  (cytosol)

3. alpha,alpha-trehalose-phosphate synthase (UDP-forming), EC 2.4.1.15
   D-Glucose 6-phosphate + UDPglucose => H+ + alpha,alpha-Trehalose 6-phosphate + UDP  (cytosol)
   Genes: C501_RS0100405

4. trehalose-phosphatase, EC 3.1.3.12
   H2O + alpha,alpha-Trehalose 6-phosphate => phosphate + Trehalose  (cytosol)
   Genes: C501_RS0100400

5. maltose trehalose isomerase, EC 5.4.99.16
   Trehalose <=> Maltose  (cytosol)
   Genes: C501_RS0100755

6. Alpha-Glucosidase, EC 3.2.1.20
   H2O + Maltose => 2 D-glucose  (cytosol)
   Genes: C501_RS13080

7. maltose O-acetyltransferase, EC 2.3.1.79
   Acetyl-CoA + Maltose <=> Acetyl-maltose + CoA  (cytosol)
   Genes: C501_RS0111135

8. maltose-6-phosphate hydrolase, EC 3.2.1.122
   H2O + Maltose 6-phosphate => D-Glucose 6-phosphate + D-glucose  (cytosol)

Subsystem: Starch and sucrose metabolism